One subsystem of ecModel (Yeast-Species-GEMs, ec_Schizosaccharomyces_pombe_GEM), a genome-scale metabolic model of Schizosaccharomyces pombe: 9 reactions and 4 genes.

1. 4-hydroxy-L-threonine synthase (No1)
   4-(phosphonooxy)-L-threonine + H2O + 7.9365e-05 prot_Q42598 -> 4-hydroxy-L-threonine + phosphate  (cytoplasm)
   Genes: THR4 [THRC_SCHPO]

2. phosphoserine transaminase (No1)
   3-phospho-hydroxypyruvate + L-glutamate + 0.00011156 prot_Q10349 -> 2-oxoglutarate + 3-phospho-serine  (cytoplasm)
   Genes: SER1 [SERC_SCHPO]

3. pyridoxamine 5'-phosphate oxidase (No1)
   H2O + oxygen + pyridoxamine 5'-phosphate + 0.0026969 prot_Q9UTQ1 -> ammonium + hydrogen peroxide + pyridoxal 5'-phosphate  (cytoplasm)
   Genes: PDX3 [PDX3_SCHPO]

4. pyridoxine 5'-phosphate oxidase (reversible) (No1)
   hydrogen peroxide + pyridoxal 5'-phosphate + 8.4175e-06 prot_Q9UTQ1 -> oxygen + pyridoxine 5'-phosphate  (cytoplasm)
   Genes: PDX3 [PDX3_SCHPO]

5. pyridoxine 5'-phosphate oxidase (No1)
   oxygen + pyridoxine 5'-phosphate + 0.00039683 prot_Q9UTQ1 -> hydrogen peroxide + pyridoxal 5'-phosphate  (cytoplasm)
   Genes: PDX3 [PDX3_SCHPO]

6. pyridoxine oxidase (No1)
   oxygen + pyridoxine + 0.00039683 prot_Q9UTQ1 -> hydrogen peroxide + pyridoxal  (cytoplasm)
   Genes: PDX3 [PDX3_SCHPO]

7. pyridoxal oxidase (No1)
   ammonium + 2 H2O + 0.5 oxygen + pyridoxal + 0.00039683 prot_Q9UTQ1 -> 2 hydrogen peroxide + pyridoxamine  (cytoplasm)
   Genes: PDX3 [PDX3_SCHPO]

8. threonine synthase (No1)
   H2O + O-phospho-L-homoserine + 6.8083e-08 prot_Q42598 -> L-threonine + phosphate  (cytoplasm)
   Genes: THR4 [THRC_SCHPO]

9. pyridoxine kinase (No1)
   ATP + pyridoxine + 2.2769e-06 prot_O14242 -> ADP + H+ + pyridoxine 5'-phosphate  (cytoplasm)
   Genes: BUD16 [YELB_SCHPO]

Subsystem: Vitamin B6 metabolism